MapMan bin: Carbohydrate metabolism > nucleotide sugar biosynthesis > UDP-D-glucuronic acid biosynthesis
Species: Chlamydomonas reinhardtii
Database: MapMan bin assignment (PLAZA 5.0)
Identifier: 3.13.3
Parent bin: Carbohydrate metabolism > nucleotide sugar biosynthesis
Child terms with annotated genes: Carbohydrate metabolism > nucleotide sugar biosynthesis > UDP-D-glucuronic acid biosynthesis > UDP-D-glucose 6-dehydrogenase (3); Carbohydrate metabolism > nucleotide sugar biosynthesis > UDP-D-glucuronic acid biosynthesis > myo-inositol oxidation pathway (MIOP) (3)

Carbohydrate metabolism > nucleotide sugar biosynthesis > UDP-D-glucuronic acid biosynthesis > UDP-D-glucose 6-dehydrogenase (3):
- CHLRE_06g278185v5 (uncharacterized protein)
- CHLRE_12g532450v5 (uncharacterized protein)
- CHLRE_07g357200v5 (uncharacterized protein)

Carbohydrate metabolism > nucleotide sugar biosynthesis > UDP-D-glucuronic acid biosynthesis > myo-inositol oxidation pathway (MIOP) (3):
CHLRE_01g025850v5 CHLRE_02g107600v5 CHLRE_14g621751v5
